Ergothioneine biosynthesis in Streptomyces indicus

Class: Amino-acid biosynthesis. Proteins placed by automatic annotation (unreviewed entries).

Member: glutamate--cysteine ligase (EC 6.3.2.2). Genes: egtA (SAMN05421806_11712, A0A1G9GU47)
  L-cysteine + L-glutamate + ATP = gamma-L-glutamyl-L-cysteine + ADP + phosphate + H(+) [RHEA:13285]
Member: L-histidine N(alpha)-methyltransferase (EC 2.1.1.44). Genes: egtD (SAMN05421806_1179, A0A1G9GTL9)
  L-histidine + 3 S-adenosyl-L-methionine = hercynine + 3 S-adenosyl-L-homocysteine + 3 H(+) [RHEA:38471]
Member: gamma-glutamyl hercynylcysteine S-oxide synthase (EC 1.14.99.50). Genes: egtB (SAMN05421806_11711, A0A1G9GTT9)
  gamma-L-glutamyl-L-cysteine + hercynine + O2 = gamma-L-glutamyl-hercynylcysteine S-oxide + H2O [RHEA:42672]
Member: gamma-glutamyl hercynylcysteine S-oxide hydrolase (EC 3.5.1.118). Genes: egtC (SAMN05421806_11710, A0A1G9GTQ2)
  gamma-L-glutamyl-hercynylcysteine S-oxide + H2O = S-(hercyn-2-yl)-L-cysteine S-oxide + L-glutamate [RHEA:42684]
